Organism: Circinella minor. Proteins placed by automatic annotation (unreviewed entries).

Sub-pathway: L-serine from 3-phospho-D-glycerate
Step 2 of 3: phosphoserine transaminase (EC 2.6.1.52). Genes: INT45_001765 (A0A8H7RXF2)
  O-phospho-L-serine + 2-oxoglutarate = 3-phosphooxypyruvate + L-glutamate [RHEA:14329]
  4-(phosphooxy)-L-threonine + 2-oxoglutarate = (R)-3-hydroxy-2-oxo-4-phosphooxybutanoate + L-glutamate [RHEA:16573]

Not placed at a step:
Other members. Genes: INT45_012279 (A0A8H7VJM4)

Pathway: L-serine biosynthesis (amino-acid biosynthesis) in Circinella minor.
